Amino Acid Metabolism in Sedimenticola thiotaurini SIP G1
Subsystem of EMBL GEMs Sedimenticola thiotaurini SIP G1, a genome-scale metabolic model of Sedimenticola thiotaurini SIP G1. It holds 8 reactions and 7 genes.
The model file names no subsystems; reactions are grouped by the subsystem or pathway that their identifiers have in BiGG, VMH, KEGG or MetaCyc, so a group may be only a fragment of its pathway.

reaction | equation | compartment | EC | gene rule | PMID
L-alanine dehydrogenase | L-Alanine + H2O + NAD+ → H+ + NADH + Ammonium + Pyruvate | cytosol | 1.4.1.1 | WP_046860764.1 | -
Carboxyspermidine dehydrogenase | L-Aspartate 4-semialdehyde + H+ + NADPH + Putrescine → H2O + NADP+ + Carboxyspermidine | cytosol | 1.5.1.43 | WP_046860197.1 | -
Carboxynorspermidine decarboxylase | H+ + Carboxyspermidine → CO2 + Spermidine | cytosol | 4.1.1.96 | WP_046860196.1 | -
LL-diaminopimelate aminotransferase | LL-2,6-Diaminoheptanedioate + 2-Oxoglutarate → L-Glutamate + H+ + H2O + 2,3,4,5-Tetrahydrodipicolinate | cytosol | 2.6.1.83 | WP_046858233.1 | -
Ornithine transacetylase | N2-Acetyl-L-ornithine + L-Glutamate ⇌ N-Acetyl-L-glutamate + Ornithine | cytosol | 2.3.1.35 | WP_046859462.1 | -
Phenylacetate-CoA ligase (hydroxyphenylacetate) | ATP + CoA + 4-Hydroxyphenylacetate → AMP + Diphosphate + 4 Hydroxyphenylacetyl CoA C29H42N7O18P3S | cytosol | 6.2.1.- | WP_046859609.1 | -
Phenylacetate-CoA ligase (indoleacetate) | ATP + CoA + Indole 3 acetate → AMP + Diphosphate + S-2-(indol-3-yl)acetyl-CoA | cytosol | - | WP_046859609.1 | -
Phosphoserine:homoserine phosphotransferase | L-Homoserine + O-Phospho-L-serine → O-Phospho-L-homoserine + L-Serine | cytosol | - | WP_046859800.1 | -

Genes: WP_046860764.1, WP_046860196.1, WP_046860197.1, WP_046858233.1, WP_046859462.1, WP_046859609.1, WP_046859800.1